Regulon: Lus10036773.g targets
Species: Linum usitatissimum
Database: PlantRegMap
Method: promoter motif matches that lie in conserved elements or pass the FunTFBS conservation filter

Targets with a functional binding site (FunTFBS) (1):
Lus10040570.g
